Glycerophospholipid metabolism in Tsuneonella aeria

Class: Membrane lipid metabolism. Proteins placed by automatic annotation (unreviewed entries).

Member: glycerol-3-phosphate dehydrogenase [NAD(P)(+)] (EC 1.1.1.94); glycerol-3-phosphate dehydrogenase (NAD(+)) (EC 1.1.1.8). Genes: gpsA (GRI40_03415, A0A6I4TAC8)
  sn-glycerol 3-phosphate + NAD(+) = dihydroxyacetone phosphate + NADH + H(+) [RHEA:11092]
  sn-glycerol 3-phosphate + NADP(+) = dihydroxyacetone phosphate + NADPH + H(+) [RHEA:11096]
